Target: Slc35d2
Organism: Mus musculus (translated from human by orthology)
Identifier: A0A0R4J181

Regulation collected from pathway and interaction resources:
1. Ar (Androgen receptor) regulates transcription of Slc35d2 [HTRIdb; PMID 20610535]